Exchange and demand reactions in Jeotgalibacillus malaysiensis D5
Subsystem of EMBL GEMs Jeotgalibacillus malaysiensis D5, a genome-scale metabolic model of Jeotgalibacillus malaysiensis D5. It holds 164 reactions.

Boundary reactions, extracellular space, both ways: D-Glucose; H2O; 2-Dehydro-D-gluconate; H+; 2-Phosphoglycolate; L-Leucine; 3-Methylbutanoic acid; 3-Oxoadipate; L-alanine-D-glutamate-meso-2,6-diaminoheptanedioate; L-Alanine; Chloride; L-alanine-D-glutamate-meso-2,6-diaminoheptanedioate-D-alanine; Dextrin; L-Arabinose; L Arabinitol; 4-Aminobutanoate; Acetaldehyde; Acetate; Phosphate; Riboflavin; Ammonium; L-Malate; D-Alanyl-D-alanine; D-Alanine; L-Glutamine; Glycine; L-Threonine; L-Arginine; Allantoin; Cys-Gly; Maltose; Maltotriose; Starch n=1200 repeat units (300 repeat units amylose, 900 repeat units amylopectin, corresponds to potatoe starch); Amylose (n=300 repeat units, alpha-1,4-glc); N-Acetyl-D-glucosamine(anhydrous)N-Acetylmuramic acid; Fe3+; L-Lysine; Ornithine; L-Aspartate; Potassium; L-Proline; Methanol; Butanesulfonate; Butanesulfonate; Butyrate (n-C4:0); Calcium; 1,5-Diaminopentane; Catechol; Citrate; Magnesium; Mn2+; Co2+; Zinc; Succinate; Formate; Oxalate; CO2; Cu2+; Cu+; O2; L-Glutamate; Cytidine; Diacetyl; Decanoate (n-C10:0); Deoxycytidine; Dodecanoate (n-C12:0); 2-Dehydro-3-deoxy-D-gluconate; D-Lactate; Deoxyribose; D-Serine; D-Galacturonate; Hexadecanoate (n-C16:0); Hexadecenoate (n-C16:1); Octadecanoate (n-C18:0); Octadecenoate (n-C18:1); Tetradecanoate (n-C14:0); Ethanolamine; Ethanesulfonate; Ethanol; H2; Fe2+; D-Fructose; Fumarate; Reduced glutathione; D-Gluconate; D Gluconate; D-Glucuronate; Glycerol 3-phosphate; D-Glyceraldehyde; Glycine betaine; Glycolate; Glycogen (n=1500 repeat units) (glc alpha 1,4/6 glc); Glycerol; Oxidized glutathione; Hydrogen peroxide; Guanine; Hydrogen sulfide; Protoheme; Hexanesulfonate; L-Histidine; 4-Hydroxyphenylacetate; Hypoxanthine; Taurine; L-Isoleucine; Isethionate; Lactose; L-Cysteate; L-Lactate; Laminaribiose; Laminarin (n=30 repeat units, beta -1,3 glc); Maltoheptaose; Two linked disacharide pentapeptide murein units (uncrosslinked, middle of chain); Two disacharide linked murein units, pentapeptide crosslinked tetrapeptide (A2pm->D-ala) (middle of chain); Two disacharide linked murein units, pentapeptide corsslinked tripeptide (A2pm->A2pm) (middle of chain); Three linked disacharide pentapeptide murein units (uncrosslinked, middle of chain); Three disacharide linked murein units (pentapeptide crosslinked tetrapeptide (A2pm->D-ala) tetrapeptide corsslinked tetrapeptide (A2pm->D-ala)) (middle of chain); Two disacharide linked murein units, tetrapeptide corsslinked tetrapeptide (A2pm->D-ala) (middle of chain); Three disacharide linked murein units (tetrapeptide crosslinked tetrapeptide (A2pm->D-ala) & tetrapeptide corsslinked tetrapeptide (A2pm->D-ala)) (middle of chain); Two linked disacharide pentapeptide and tetrapeptide murein units (uncrosslinked, middle of chain); Two linked disacharide tetrapeptide murein units (uncrosslinked, middle of chain); Two linked disacharide tetrapeptide and tripeptide murein units (uncrosslinked, middle of chain); Two linked disacharide pentapeptide and tripeptide murein units (uncrosslinked, middle of chain); Melibiose; L-Methionine; L Methionine S oxide; L methionine R oxide; D-Mannitol; Molybdate; Undecaprenyl-diphospho-N-acetylmuramoyl-(N-acetylglucosamine)-L-ala-D-glu-meso-2,6-diaminopimeloyl-D-ala-D-ala; Undecaprenyl diphosphate; Methanesulfonate; Nitrite; Nitrate; Nitric oxide; Uridine; Octanoate (n-C8:0); Propionate (n-C3:0); Phenylpropanoate; Putrescine; Pullulan (n=1200 repeat units, alpha-1,4 and alph-1,6 bounds); Pyruvate; Sulfate; L-Tryptophan; L-Valine; Raffinose; Spermidine; Urea; D-Ribose; Sulfur; Sucrose.

Boundary reactions, extracellular space, both ways: Sulfoacetate; Thiamin; Thymidine; Thymine; Trimethylamine; Trimethylamine N-oxide; Toluene; Trehalose; Tetradecenoate (n-C14:1); Uracil; D-Xylose.

Boundary reactions, cytosol, leaves the system: Bis-molybdopterin guanine dinucleotide; 4-hydroxy-5-methyl-3(2H)-furanone; Siroheme.